Redox homeostasis > enzymatic reactive oxygen scavenging > superoxide dismutase activities > iron superoxide dismutase (FSD)
Setaria italica, MapMan bin assignment (PLAZA 5.0)

Identifier: 10.2.1.1
Parent bin: Redox homeostasis > enzymatic reactive oxygen scavenging > superoxide dismutase activities

Genes assigned to this bin (3):
- Seita.4G031200
- Seita.4G011900
- Seita.9G123900
